Fatty acid degradation - Clostridium cellulosi
KEGG pathway ccel00071
Organism: Clostridium cellulosi (Prokaryotes > Bacteria > Clostridia > unclassified Oscillospiraceae)
Genes are placed on KEGG's reference pathway by orthology. The organism may not use every step.
Class: Metabolism > Lipid metabolism

Reactions:
  Hexadecanoic acid <=> Palmitoyl-CoA. ATP + Hexadecanoic acid + CoA <=> AMP + Palmitoyl-CoA + Diphosphate (R01280, EC 6.2.1.3). Catalysed by long-chain-fatty-acid---CoA ligase: CCDG5_1621.
  Primary alcohol <=> Aldehyde. Primary alcohol + NAD+ <=> Aldehyde + NADH + H+ (R00623, EC 1.1.1.1). Catalysed by acetaldehyde dehydrogenase / alcohol dehydrogenase: ADH2 (CCDG5_1611).

Modules complete in this genome:
  beta-Oxidation, acyl-CoA synthesis (M00086)
